Cell cycle organisation > mitosis and meiosis > meiotic recombination > meiotic double strand break processing > MRE11-RAD50-NBS1 (MRN) complex > component MRE11
Triticum aestivum, MapMan bin assignment (PLAZA 5.0)

Identifier: 13.3.5.3.1.1
Parent bin: Cell cycle organisation > mitosis and meiosis > meiotic recombination > meiotic double strand break processing > MRE11-RAD50-NBS1 (MRN) complex

Genes assigned to this bin (5):
LOC123047225, LOC123055023, LOC123151898, LOC123161400, LOC123190879
